One subsystem of EMBL GEMs Allosalinactinospora lopnorensis CA15 2, a genome-scale metabolic model of Allosalinactinospora lopnorensis CA15 2: 3 reactions and 5 genes.
The model file names no subsystems; reactions are grouped by the subsystem or pathway that their identifiers have in BiGG, VMH, KEGG or MetaCyc, so a group may be only a fragment of its pathway.

1. Acyl-CoA dehydrogenase (butanoyl-CoA), EC 1.3.99.2
   Crotonoyl-CoA + H+ + NADH => Butanoyl-CoA + NAD+  (cytosol)
   Genes: WP_046469279.1 or WP_046471091.1

2. Acyl-CoA dehydrogenase (hexanoyl-CoA), EC 1.3.1.44
   H+ + Trans-Hex-2-enoyl-CoA + NADH => Hexanoyl-CoA (n-C6:0CoA) + NAD+  (cytosol)
   Genes: WP_046469279.1 or WP_046471091.1

3. Fatty acid  CoA ligase  tetradecanoate
   ATP + CoA + Tetradecanoate (n-C14:0) => AMP + Diphosphate + Tetradecanoyl-CoA (n-C14:0CoA)  (cytosol)
   Genes: WP_046468751.1 or WP_046469118.1 or WP_082126776.1

Subsystem: Fatty Acid Degradation